Dimethylallyl diphosphate biosynthesis in Microbacterium protaetiae

Class: Isoprenoid biosynthesis. Proteins placed by automatic annotation (unreviewed entries).

Sub-pathway: dimethylallyl diphosphate from (2E)-4-hydroxy-3-methylbutenyl diphosphate
Step 1 of 1: 4-hydroxy-3-methylbut-2-enyl diphosphate reductase (EC 1.17.7.4). Genes: ispH (ET475_13750, A0A4P6EL72)
  isopentenyl diphosphate + 2 oxidized [2Fe-2S]-[ferredoxin] + H2O = (2E)-4-hydroxy-3-methylbut-2-enyl diphosphate + 2 reduced [2Fe-2S]-[ferredoxin] + 2 H(+) [RHEA:24488]
  dimethylallyl diphosphate + 2 oxidized [2Fe-2S]-[ferredoxin] + H2O = (2E)-4-hydroxy-3-methylbut-2-enyl diphosphate + 2 reduced [2Fe-2S]-[ferredoxin] + 2 H(+) [RHEA:24825]
